One subsystem of AGORA2 Anaerofustis stercorihominis DSM 17244, a genome-scale metabolic model of Anaerofustis stercorihominis DSM 17244, version 2.01: 3 reactions and 4 genes.

1. GTP diphosphokinase, EC 2.7.6.5
   ATP + GTP -> AMP + Guanosine 3-diphosphate 5-triphosphate + H+  (cytosol)
   Genes: 6666666.58838.peg.2126 or (6666666.58838.peg.974 or 6666666.58838.peg.611)

2. Riboflavin Kinase, EC 2.7.1.26
   ATP + Riboflavin -> ADP + FMN + H+  (cytosol)
   Genes: 445971.6.1112_19_17.peg

3. FMN Adenylyltransferase, EC 2.7.7.2
   ATP + FMN + H+ -> FAD + Diphosphate  (cytosol)
   Genes: 445971.6.1112_19_17.peg

Genes: 445971.6.1112_19_17.peg, 6666666.58838.peg.2126, 6666666.58838.peg.974, 6666666.58838.peg.611

Subsystem: Vitamin B2 metabolism